A KEGG organism pathway
Organism: Virgibacillus sp. 6R (Prokaryotes > Bacteria > Bacilli > Virgibacillus)
Derived from the reference map by orthology, which does not show that the pathway is active here.

[Reaction sequence 1 (genes listed for only part of it)]
1) D-Glucose 1-phosphate => dTDP-glucose. dTTP + D-Glucose 1-phosphate <=> Diphosphate + dTDP-glucose (R02328, EC 2.7.7.24). Catalysed by glucose-1-phosphate thymidylyltransferase: BKP57_16845.
2) dTDP-glucose => dTDP-4-oxo-6-deoxy-D-glucose. dTDP-glucose <=> dTDP-4-oxo-6-deoxy-D-glucose + H2O (R06513, EC 4.2.1.46). Catalysed by dTDP-glucose 4,6-dehydratase: BKP57_16840.
3) dTDP-4-oxo-6-deoxy-D-glucose => dTDP-4-dehydro-beta-L-rhamnose. Reaction R06514. No gene is listed for this step.
4) dTDP-4-dehydro-beta-L-rhamnose => dTDP-L-rhamnose. Reaction R02777. No gene is listed for this step.

Name of this pathway: Polyketide sugar unit biosynthesis - Virgibacillus sp. 6R
KEGG pathway vig00523
Class: Metabolism > Metabolism of terpenoids and polyketides
